Benzoate degradation - Vitreoscilla sp. C1
KEGG pathway vit00362
Organism: Vitreoscilla sp. C1 (Prokaryotes > Bacteria > Betaproteobacteria > Vitreoscilla)
The steps and any description are KEGG's general ones. This genome's genes are matched to them by orthology.
Class: Metabolism > Xenobiotics biodegradation and metabolism

## Catechol ortho-cleavage, catechol => 3-oxoadipate (module M00568, complete in this genome)
1) Catechol => cis,cis-Muconate. Catechol + Oxygen <=> cis,cis-Muconate (R00817, EC 1.13.11.1). Catalysed by catechol 1,2-dioxygenase: ADP71_18980.
2) cis,cis-Muconate <=> (S)-5-Oxo-2,5-dihydrofuran-2-acetate (R06989, EC 5.5.1.1). Catalysed by muconate cycloisomerase: ADP71_19000.
3) (S)-5-Oxo-2,5-dihydrofuran-2-acetate <=> 2-Oxo-2,3-dihydrofuran-5-acetate (R06990, EC 5.3.3.4). Catalysed by muconolactone D-isomerase: ADP71_18990.
4) 2-Oxo-2,3-dihydrofuran-5-acetate => 3-Oxoadipate. 2-Oxo-2,3-dihydrofuran-5-acetate + H2O <=> 3-Oxoadipate (R02991, EC 3.1.1.24). Catalysed by 3-oxoadipate enol-lactonase: ADP71_18920.

## Further reactions
- Cyclohexane-1-carboxylate => trans-4-Hydroxycyclohexanecarboxylate. Cyclohexane-1-carboxylate + 2 Reduced ferredoxin + Oxygen + 2 H+ <=> trans-4-Hydroxycyclohexanecarboxylate + 2 Oxidized ferredoxin + H2O (R13327, EC 1.14.15.40). Catalysed by ferredoxin, 2Fe-2S: ADP71_05910.
- 3-Oxoadipyl-CoA => Succinyl-CoA + Acetyl-CoA. Succinyl-CoA + Acetyl-CoA <=> CoA + 3-Oxoadipyl-CoA (R00829, EC 2.3.1.16, 2.3.1.174). Catalysed by acetyl-CoA acyltransferase: ADP71_01320; 3-oxoadipyl-CoA thiolase: ADP71_18940.
- 2-Carboxy-2,5-dihydro-5-oxofuran-2-acetate <=> 2-Oxo-2,3-dihydrofuran-5-acetate. 2-Carboxy-2,5-dihydro-5-oxofuran-2-acetate <=> 2-Oxo-2,3-dihydrofuran-5-acetate + CO2 (R03470, EC 4.1.1.44). Catalysed by 4-carboxymuconolactone decarboxylase: ADP71_04050.
- 3,4-Dihydroxybenzoate => 4-Carboxy-2-hydroxymuconate semialdehyde. 3,4-Dihydroxybenzoate + Oxygen <=> 4-Carboxy-2-hydroxymuconate semialdehyde (R01632, EC 1.13.11.8). Catalysed by protocatechuate 4,5-dioxygenase, alpha chain: ADP71_27560; protocatechuate 4,5-dioxygenase, beta chain: ADP71_27570.
- Parapyruvate => Pyruvate. Parapyruvate <=> 2 Pyruvate (R00008, EC 4.1.3.17). Catalysed by 4-hydroxy-4-methyl-2-oxoglutarate aldolase: ADP71_27520.
- 4-Hydroxybenzoate <=> 3,4-Dihydroxybenzoate. 4-Hydroxybenzoate + Oxygen + NADPH + H+ <=> 3,4-Dihydroxybenzoate + NADP+ + H2O (R01298, EC 1.14.13.2). Catalysed by p-hydroxybenzoate 3-monooxygenase: ADP71_27630.
- 3-Hydroxypimeloyl-CoA => 3-Oxopimeloyl-CoA. 3-Hydroxypimeloyl-CoA + NAD+ <=> 3-Oxopimeloyl-CoA + NADH + H+ (R05305, EC 1.1.1.35). Catalysed by 3-hydroxyacyl-CoA dehydrogenase: ADP71_01310.
- 3-Oxopimeloyl-CoA => Glutaryl-CoA. 3-Oxopimeloyl-CoA + CoA <=> Glutaryl-CoA + Acetyl-CoA (R05586, EC 2.3.1.16). Catalysed by acetyl-CoA acyltransferase: ADP71_01320.
- Glutaryl-CoA => Crotonoyl-CoA. Glutaryl-CoA + Electron-transferring flavoprotein <=> Crotonoyl-CoA + Reduced electron-transferring flavoprotein + CO2 (R02488, EC 1.3.8.6). Catalysed by glutaryl-CoA dehydrogenase: ADP71_19730.
- Acetoacetyl-CoA => Acetyl-CoA. 2 Acetyl-CoA <=> CoA + Acetoacetyl-CoA (R00238, EC 2.3.1.16, 2.3.1.9). Catalysed by acetyl-CoA C-acetyltransferase: ADP71_12340; acetyl-CoA acyltransferase: ADP71_01320.
- 3-Hydroxybenzoate => 2,5-Dihydroxybenzoate. 3-Hydroxybenzoate + Oxygen + NADH + H+ <=> 2,5-Dihydroxybenzoate + NAD+ + H2O (R02589, EC 1.14.13.24). Catalysed by 3-hydroxybenzoate 6-monooxygenase: ADP71_15240.
- 2-Hydroxy-2-hydropyrone-4,6-dicarboxylate => 2-Pyrone-4,6-dicarboxylate. 2-Hydroxy-2-hydropyrone-4,6-dicarboxylate + NAD+ <=> 2-Pyrone-4,6-dicarboxylate + NADH + H+ (R04278, EC 1.1.1.312). Catalysed by 2-hydroxy-4-carboxymuconate semialdehyde hemiacetal dehydrogenase: ADP71_27580.
- 2-Pyrone-4,6-dicarboxylate => (1E)-4-Oxobut-1-ene-1,2,4-tricarboxylate. 2-Pyrone-4,6-dicarboxylate + H2O <=> (1E)-4-Oxobut-1-ene-1,2,4-tricarboxylate (R04277, EC 3.1.1.57). Catalysed by 2-pyrone-4,6-dicarboxylate lactonase: ADP71_27530.
- (1E)-4-Oxobut-1-ene-1,2,4-tricarboxylate => 4-Carboxy-4-hydroxy-2-oxoadipate. 4-Carboxy-4-hydroxy-2-oxoadipate <=> (1E)-4-Oxobut-1-ene-1,2,4-tricarboxylate + H2O (R04478, EC 4.2.1.83). Catalysed by 4-oxalmesaconate hydratase: ADP71_27510.
- 4-Carboxy-4-hydroxy-2-oxoadipate <=> Oxaloacetate + Pyruvate (R00350, EC 4.1.3.17). Catalysed by 4-hydroxy-4-methyl-2-oxoglutarate aldolase: ADP71_27520.
- (1E)-4-Oxobut-1-ene-1,2,4-tricarboxylate <=> (1E,3E)-4-Hydroxybuta-1,3-diene-1,2,4-tricarboxylate (R07839, EC 5.3.2.8). Catalysed by 4-oxalomesaconate tautomerase: ADP71_27500.
- 2-Hydroxy-2-hydropyrone-4,6-dicarboxylate => 2-Pyrone-4,6-dicarboxylate. 2-Hydroxy-2-hydropyrone-4,6-dicarboxylate + NADP+ <=> 2-Pyrone-4,6-dicarboxylate + NADPH + H+ (R04279, EC 1.1.1.312). Catalysed by 2-hydroxy-4-carboxymuconate semialdehyde hemiacetal dehydrogenase: ADP71_27580.

## Other genes on the map
- ADP71_18970: subunit
- ADP71_18950: subunit

## Modules complete in this genome
- Catechol ortho-cleavage, catechol => 3-oxoadipate (M00568)
